Salmonella enterica subsp. enterica serovar Enteritidis str. SA20095440
============================================================

Carbohydrate-active enzymes of this genome, by CAZy family (locus or protein name [GenBank protein]).
Taxonomy ID: 1412492
Lineage: cellular organisms; Bacteria; Pseudomonadati; Pseudomonadota; Gammaproteobacteria; Enterobacterales; Enterobacteriaceae; Salmonella; Salmonella enterica; Salmonella enterica subsp. enterica; Salmonella enterica subsp. enterica serovar Enteritidis
Glycoside Hydrolases (GH) in 56 proteins; GlycosylTransferases (GT) in 50 proteins; Carbohydrate Esterases (CE) in 3 proteins; Carbohydrate-Binding Modules (CBM) in 12 proteins

GH1
  AU70_21035 [AHR44673.1]
  AU70_42135 [AMK64583.1]
GH3
  AU70_13190 (fragment) [AHR45820.1]
  AU70_38280 [AMK63853.1]
  AU70_37220 [AMK63648.1]
GH4
  AU70_12395 [AHR44169.1]
  AU70_29655 (fragment) [AHR46268.1]
  AU70_43340 [AMK64801.1]
GH8
  AU70_25045 [AHR44929.1]
GH13
  AU70_10730 (fragment) [AHR44072.1]
  AU70_07595 (fragment) [AHR45647.1]
  AU70_10750 (fragment) [AHR45741.1]
  AU70_43625 [AMK64856.1]
  AU70_41945 [AMK64545.1]
  AU70_36180 [AMK63456.1]
GH18+CBM5
  AU70_31680 [AMK62610.1]
GH19
  AU70_08365 (fragment) [AHR45674.1]
  AU70_37560 [AMK63712.1]
GH19+CBM73
  AU70_32325 [AMK62735.1]
GH23
  AU70_19760 [AHR44575.1]
  AU70_01895 (MltD) (fragment) [AHR45460.1]
  AU70_18485 (fragment) [AHR45991.1]
  AU70_21480 (fragment) [AHR46056.1]
  AU70_35385 [AMK63307.1]
  AU70_40530 [AMK64279.1]
  AU70_43955 [AMK64915.1]
  AU70_39550 [AMK64096.1]
GH23+CBM50+CBM50
  AU70_32390 [AMK62746.1]
GH24
  AU70_24940 (fragment) [AHR44924.1]
  AU70_08260 [AHR43916.1]
GH31
  AU70_42090 [AMK64574.1]
  AU70_31745 [AMK62623.1]
  AU70_42695 [AMK64678.1]
GH33
  AU70_12895 (fragment) [AHR44203.1]
GH37
  AU70_41790 [AMK64515.1]
  AU70_35400 [AMK63310.1]
GH43
  AU70_32065 [AMK62684.1]
GH73
  AU70_41935 [AMK64544.1]
  AU70_37305 (FlgJ) [AMK63665.1]
GH77
  AU70_41530 (MalQ) [AMK64465.1]
GH102
  AU70_20565 (MltA) [AHR44635.1]
GH103
  AU70_19455 [AHR44545.1]
GH105
  AU70_07930 (fragment) [AHR45662.1]
  AU70_34970 [AMK63231.1]
GH108
  AU70_00115 (fragment) [AHR43477.1]
  AU70_09980 (fragment) [AHR44031.1]
GH127
  AU70_25495 (fragment) [AHR46158.1]
  AU70_41975 [AMK64551.1]
GH186
  AU70_13585 (MdoG) [AHR44244.1]
  AU70_35945 (MdoD) [AMK63412.1]
GHnc
  AU70_42175 [AMK64591.1]
GT1
  AU70_19040 [AHR44518.1]
GT2
  AU70_14965 [AHR44330.1]
  AU70_25705 [AHR44979.1]
  AU70_14995 [AHR44331.1]
  AU70_17030 (short fragment) [AHR44416.1]
  AU70_03805 (fragment) [AHR45517.1]
  AU70_13575 (fragment) [AHR45837.1]
  AU70_37395 [AMK63682.1]
  AU70_38010 [AMK63800.1]
  AU70_38660 [AMK63924.1]
  AU70_38005 [AMK63799.1]
  AU70_41835 [AMK64524.1]
  AU70_33155 [AMK62892.1]
GT4
  AU70_25780 [AHR44992.1]
  AU70_25740 [AHR44984.1]
  AU70_14775 [AHR44319.1]
  AU70_25765 [AHR44989.1]
  AU70_14985 (fragment) [AHR45882.1]
  AU70_38040 [AMK63806.1]
  AU70_38070 [AMK63812.1]
GT5
  AU70_41595 [AMK64477.1]
GT8
  AU70_25760 [AHR44988.1]
  AU70_25755 [AHR44987.1]
GT9
  AU70_25785 [AHR44993.1]
  AU70_25730 (fragment) [AHR44982.1]
  AU70_25725 (fragment) [AHR46167.1]
GT19
  AU70_32305 [AMK62731.1]
GT20
  AU70_07810 [AHR43895.1]
GT26
  AU70_42495 [AMK64647.1]
GT28
  AU70_00965 (MurG) (fragment) [AHR45429.1]
  AU70_32005 [AMK62673.1]
GT30
  AU70_25790 [AHR44994.1]
GT35
  AU70_24270 (fragment) [AHR46128.1]
  AU70_24415 (fragment) [AHR46132.1]
  AU70_41590 [AMK64476.1]
  AU70_41535 [AMK64466.1]
GT51
  AU70_39450 [AMK64077.1]
  AU70_32190 [AMK62708.1]
  AU70_41070 [AMK64378.1]
  AU70_41465 [AMK64452.1]
GT56
  AU70_27145 (fragment) [AHR46204.1]
GT73
  AU70_25745 [AHR44985.1]
GT83
  AU70_16305 (ArnT) (fragment) [AHR45921.1]
  AU70_38670 [AMK63926.1]
GT119
  AU70_32000 [AMK62672.1]
  AU70_33415 [AMK62944.1]
GT120
  AU70_42490 [AMK64646.1]
GT121
  AU70_25735 [AHR44983.2]
GTnc
  AU70_38090 [AMK63816.1]
  AU70_28705 [AHR45195.1]
CE8
  AU70_33860 [AMK63021.1]
CE9
  AU70_04660 (NagA) [AHR43729.1]
CE11
  AU70_01005 (LpxC) (fragment) [AHR45433.1]
CBM34+GH13
  AU70_32690 [AMK62804.1]
CBM48+GH13
  AU70_24440 (fragment) [AHR46133.1]
  AU70_41605 [AMK64479.1]
  AU70_36175 [AMK63455.1]
  AU70_41610 [AMK64480.1]
CBM50
  AU70_20080 (NlpD) [AHR44597.1]
  AU70_20935 [AHR44665.1]
  AU70_19210 [AHR44529.1]
  AU70_35055 [AMK63247.1]